Organism: Halteria grandinella. Proteins placed by automatic annotation (unreviewed entries).

Sub-pathway: isocitrate from oxaloacetate
Step 1 of 2: citrate synthase (unknown stereospecificity) (EC 2.3.3.16); citrate (Si)-synthase (EC 2.3.3.1). Genes: FGO68_gene4836 (A0A8J8T1L0)
  oxaloacetate + acetyl-CoA + H2O = citrate + CoA + H(+) [RHEA:16845]

Sub-pathway: succinate from succinyl-CoA (ligase route)
Step 1 of 1: succinate--CoA ligase (ADP-forming) (EC 6.2.1.5). Genes: FGO68_gene13829 (A0A8J8SUI5), FGO68_gene10397 (A0A8J8T2D2)
  succinate + ATP + CoA = succinyl-CoA + ADP + phosphate [RHEA:17661]

Sub-pathway: fumarate from succinate (eukaryal route)
Step 1 of 1: succinate dehydrogenase (EC 1.3.5.1). Genes: FGO68_gene7541 (A0A8J8NVW9), FGO68_gene47 (A0A8J8T0S6)
  a quinone + succinate = fumarate + a quinol [RHEA:40523]

Not placed at a step:
Other members. Genes: FGO68_gene400 (A0A8J8NQ24), FGO68_gene5624 (A0A8J8NSZ5), FGO68_gene5617 (A0A8J8NTI4)

Pathway: tricarboxylic acid cycle (carbohydrate metabolism) in Halteria grandinella.
